A KEGG organism pathway
Organism: Setaria italica (foxtail millet) (Eukaryotes > Plants > Monocots > Grass family)
The steps and any description are KEGG's general ones. This genome's genes are matched to them by orthology.

Reaction sequence 1
1. Nitrate => Nitrite. Nitrite + NAD+ + H2O <=> Nitrate + NADH + H+ (R00794, EC 1.7.1.1, 1.7.1.2). Catalysed by nitrate reductase (NAD(P)H): 101754380, 101760744. Alternatively: Nitrite + NADP+ + H2O <=> Nitrate + NADPH + H+ (R00796, EC 1.7.1.2, 1.7.1.3). Catalysed by nitrate reductase (NAD(P)H): 101754380, 101760744.
2. Nitrite => Ammonia. Ammonia + 2 H2O + 6 Oxidized ferredoxin <=> Nitrite + 6 Reduced ferredoxin + 6 H+ (R00790, EC 1.7.7.1). Catalysed by ferredoxin-nitrite reductase: 101777206.

Further reactions
- Ammonia => L-Glutamine. ATP + L-Glutamate + Ammonia <=> ADP + Orthophosphate + L-Glutamine (R00253, EC 6.3.1.2). Catalysed by glutamine synthetase: 101772334, 101764285, 101757176, 101754854.
- L-Glutamine => L-Glutamate. 2 L-Glutamate + 2 Oxidized ferredoxin <=> L-Glutamine + 2-Oxoglutarate + 2 Reduced ferredoxin + 2 H+ (R00021, EC 1.4.7.1). Catalysed by glutamate synthase (ferredoxin): 101766581.
- L-Glutamate <=> Ammonia. L-Glutamate + NAD+ + H2O <=> 2-Oxoglutarate + Ammonia + NADH + H+ (R00243, EC 1.4.1.3). Catalysed by glutamate dehydrogenase (NAD(P)+): 101755619, 101778373.
- L-Glutamate <=> Ammonia. L-Glutamate + NADP+ + H2O <=> 2-Oxoglutarate + Ammonia + NADPH + H+ (R00248, EC 1.4.1.3, 1.4.1.4). Catalysed by glutamate dehydrogenase (NAD(P)+): 101755619, 101778373; glutamate dehydrogenase (NADP+): 101783250.
- L-Glutamine => L-Glutamate. 2 L-Glutamate + NAD+ <=> L-Glutamine + 2-Oxoglutarate + NADH + H+ (R00093, EC 1.4.1.14). Catalysed by glutamate synthase (NADH): 101785947.
- CO2 => HCO3-. HCO3- + H+ <=> CO2 + H2O (R10092, EC 4.2.1.1). Catalysed by carbonic anhydrase: 101779266, 105914477, 101777598; carbonic anhydrase: 101757391, 101760057, 101782548, 101766319, 101763568, 101763973, 101764398, 101762895, 101763308.
- HCO3- + Cyanate => Carbamate. Cyanate + H+ + HCO3- <=> CO2 + Carbamate (R03546, EC 4.2.1.104). Catalysed by cyanate lyase: 101775389.
- Formamide => Ammonia + Formate. Formamide + H2O <=> Formate + Ammonia (R00524, EC 3.5.1.49). Catalysed by formamidase: 101752872, 101787007.

Other genes on the map
- 101769781: high-affinity nitrate transporter 2.1 [K02575]
- 101767080: high-affinity nitrate transporter 2.1 [K02575]
- 101768294: high-affinity nitrate transporter 2.1 [K02575]
- 101768698: high-affinity nitrate transporter 2.1 [K02575]
- 101776791: high-affinity nitrate transporter 2.3 [K02575]
- 101782164: probable high-affinity nitrate transporter 2.4 [K02575]
- 101760340: high-affinity nitrate transporter 2.1 [K02575]

This pathway is Nitrogen metabolism - Setaria italica (foxtail millet).
KEGG pathway sita00910
Class: Metabolism > Energy metabolism

Modules complete in this genome
- Assimilatory nitrate reduction, nitrate => ammonia (M00531)
